Protein lipoylation via endogenous pathway in Nocardia veterana

Class: Protein modification. Proteins placed by automatic annotation (unreviewed entries).

Sub-pathway: protein N(6)-(lipoyl)lysine from octanoyl-[acyl-carrier-protein]
Step 1 of 2: lipoyl(octanoyl) transferase (EC 2.3.1.181). Genes: lipB (HGA07_13895, A0A7X6RI26)
  octanoyl-[ACP] + L-lysyl-[protein] = N(6)-octanoyl-L-lysyl-[protein] + holo-[ACP] + H(+) [RHEA:17665]
Step 2 of 2: lipoyl synthase (EC 2.8.1.8). Genes: lipA (HGA07_21875, A0A7X6M101)
  [[Fe-S] cluster scaffold protein carrying a second [4Fe-4S](2+) cluster] + N(6)-octanoyl-L-lysyl-[protein] + 2 oxidized [2Fe-2S]-[ferredoxin] + 2 S-adenosyl-L-methionine + 4 H(+) = [[Fe-S] cluster scaffold protein] + N(6)-[(R)-dihydrolipoyl]-L-lysyl-[protein] + 4 Fe(3+) + 2 hydrogen sulfide + 2 5'-deoxyadenosine + 2 L-methionine + 2 reduced [2Fe-2S]-[ferredoxin] [RHEA:16585]
